Protein glycosylation in Croceibacterium xixiisoli

Class: Protein modification. Proteins placed by automatic annotation (unreviewed entries).

Other members. Genes: GRI97_07450 (A0A6I4TW51)
